Vibrio parahaemolyticus 20140624012-1
=====================================

Carbohydrate-active enzymes of this genome, by CAZy family (locus or protein name [GenBank protein]).
Taxonomy ID: 670
Lineage: cellular organisms; Bacteria; Pseudomonadati; Pseudomonadota; Gammaproteobacteria; Vibrionales; Vibrionaceae; Vibrio; Vibrio harveyi group
Glycoside Hydrolases (GH) in 45 proteins; GlycosylTransferases (GT) in 30 proteins; Polysaccharide Lyases (PL) in 2 proteins; Carbohydrate Esterases (CE) in 3 proteins; Auxiliary Activitys (AA) in 2 proteins; Carbohydrate-Binding Modules (CBM) in 19 proteins

GH1
  EHC70_18825 [QHG96213.1]
GH2
  EHC70_03895 [QHG93389.1]
  EHC70_19710 [QHG96384.1]
GH3
  EHC70_13470 [QHG95126.1]
GH4
  EHC70_02555 [QHG93164.1]
  EHC70_17600 [QHG95982.1]
GH5
  EHC70_03935 [QHG93396.1]
GH9
  EHC70_03480 [QHG93310.1]
GH13
  EHC70_22850 (AmyS) [QHG96974.1]
  EHC70_00050 [QHG92756.1]
  EHC70_12610 (TreC) [QHG94972.1]
  EHC70_20190 [QHG96477.1]
  EHC70_17325 [QHG95931.1]
  EHC70_17075 [QHG95881.1]
  EHC70_17200 [QHG95906.1]
GH18
  EHC70_24205 [QHG97219.1]
GH18+CBM5
  EHC70_18150 [QHG96090.1]
GH19+CBM5
  EHC70_13050 [QHG95054.1]
GH20
  EHC70_03470 [QHG93308.1]
  EHC70_12280 [QHG94928.1]
GH23
  EHC70_19225 [QHG96291.1]
  EHC70_13435 [QHG95119.1]
  EHC70_02690 (MltC) [QHG93170.1]
  EHC70_13410 [QHG95114.1]
  EHC70_12840 (MltF) [QHG95016.1]
GH23+CBM50+CBM50+CBM50
  EHC70_04450 [QHG93495.1]
GH63
  EHC70_18385 [QHG96135.1]
GH73
  EHC70_12130 (FlgJ) [QHG94901.1]
GH77
  EHC70_17215 [QHG95909.1]
GH94
  EHC70_03465 [QHG93307.1]
GH102
  EHC70_04075 [QHG93423.1]
GH103
  EHC70_11675 [QHG94813.1]
GHnc
  EHC70_08365 [QHG94197.1]
  EHC70_26010 [QHG97589.1]
  EHC70_03200 [QHG93257.1]
  EHC70_11545 [QHG94790.1]
  EHC70_23830 [QHG97465.1]
  EHC70_25720 [QHG97536.1]
  EHC70_05640 (MltG) [QHG93716.1]
  EHC70_12565 [QHG94963.1]
GT2
  EHC70_05785 [QHG93744.1]
  EHC70_15095 [QHG95428.1]
  EHC70_11600 [QHG94800.1]
  EHC70_15285 [QHG95463.1]
  EHC70_08710 [QHG94258.1]
  EHC70_15290 [QHG95464.1]
GT4
  EHC70_24885 [QHG97342.1]
  EHC70_15115 [QHG95432.1]
  EHC70_08705 [QHG94257.1]
  EHC70_24900 [QHG97345.1]
  EHC70_08675 [QHG94252.1]
  EHC70_15090 [QHG95427.1]
  EHC70_08670 [QHG94251.1]
  EHC70_08665 [QHG94250.1]
GT5
  EHC70_10905 (GlgA) [QHG94673.1]
GT9
  EHC70_15280 [QHG95462.1]
  EHC70_15190 (WaaF) [QHG95447.1]
GT19
  EHC70_04405 [QHG93486.1]
GT25
  EHC70_15200 [QHG95449.1]
GT28
  EHC70_13895 (MurG) [QHG95202.1]
GT30
  EHC70_15195 [QHG95448.1]
GT35
  EHC70_17220 [QHG95910.1]
GT51
  EHC70_17205 [QHG95907.1]
  EHC70_01890 [QHG93050.1]
  EHC70_03415 (MrcB) [QHG93297.1]
GT119
  EHC70_13900 (FtsW) [QHG95203.1]
  EHC70_12560 (RodA) [QHG94962.1]
  EHC70_17945 (RodA) [QHG96050.1]
GT121
  EHC70_08685 [QHG95772.1]
GTnc
  EHC70_08690 [QHG94254.1]
PL9
  EHC70_18305 [QHG96119.1]
PL22
  EHC70_18315 [QHG96121.1]
CE4+CBM12+CBM12
  EHC70_02535 [QHG93160.1]
CE9
  EHC70_11910 [QHG94858.1]
CE11
  EHC70_13870 [QHG95197.1]
AA10+CBM5
  EHC70_18335 [QHG96125.1]
AA10+CBM73
  EHC70_17100 (GbpA) [QHG95886.1]
CBM5+CBM73
  EHC70_07920 [QHG94115.1]
CBM5+CBM73+GH18
  EHC70_04235 [QHG93454.1]
CBM5+GH18+CBM5
  EHC70_22130 [QHG96840.1]
CBM34+GH13
  EHC70_05495 [QHG93694.1]
CBM41+CBM48+GH13
  EHC70_17310 (PulA) [QHG95928.1]
CBM48+GH13
  EHC70_17210 (GlgB) [QHG95908.1]
CBM50
  EHC70_16310 [QHG95646.1]
  EHC70_03070 [QHG93242.1]
CBM50+CBM50+CBM50
  EHC70_01545 [QHG92983.1]
CBM69
  EHC70_17330 [QHG95932.1]